Organism: Erythrobacter dokdonensis DSW-74. Proteins placed by automatic annotation (unreviewed entries).

Sub-pathway: heme O from protoheme
Step 1 of 1: heme o synthase (EC 2.5.1.141). Genes: ctaB (I603_0956, A0A1A7BG50)
  heme b + (2E,6E)-farnesyl diphosphate + H2O = Fe(II)-heme o + diphosphate [RHEA:28070]

Pathway: heme O biosynthesis (porphyrin-containing compound metabolism) in Erythrobacter dokdonensis DSW-74.
